Organism: Triticum dicoccoides
Source: MapMan bin assignment (PLAZA 5.0)

Chorismate mutase (6):
- LOC119277089 (chorismate mutase 1, chloroplastic-like)
- TRIDC6AG020310
- TRIDC6BG026310
- LOC119269099 (chorismate mutase 1, chloroplastic-like)
- TRIDC7BG023800
- TRIDC7AG032600

Prephenate aminotransferase (2):
- LOC119345275 (bifunctional aspartate aminotransferase and glutamate/aspartate-prephenate aminotransferase-like)
- TRIDC1AG040260

Arogenate dehydrogenase (6):
- TRIDC7BG039180
- TRIDC7BG049470
- TRIDC7BG049490
- TRIDC7AG048250
- LOC119332287 (arogenate dehydrogenase 2, chloroplastic-like)
- TRIDC7AG057090

Arogenate dehydratase (13):
LOC119364184 LOC119290728 LOC119302980 LOC119335991 LOC119285361 LOC119355055 TRIDC2AG009070 LOC119290731 LOC119355057 LOC119311655 LOC119364185 LOC119272516 TRIDC2BG010850

MapMan bin: Amino acid metabolism > biosynthesis > shikimate family > phenylalanine and tyrosine
Identifier: 4.1.5.2
Parent bin: Amino acid metabolism > biosynthesis > shikimate family
Child terms with annotated genes: Amino acid metabolism > biosynthesis > shikimate family > phenylalanine and tyrosine > chorismate mutase (6); Amino acid metabolism > biosynthesis > shikimate family > phenylalanine and tyrosine > prephenate aminotransferase (PPA-AT) (2); Amino acid metabolism > biosynthesis > shikimate family > phenylalanine and tyrosine > arogenate dehydrogenase (ADH) (6); Amino acid metabolism > biosynthesis > shikimate family > phenylalanine and tyrosine > arogenate dehydratase (ADT) (13)
